EMBL GEMs Lysinibacillus sinduriensis BLB 1 JCM 15800: Methylglyoxal Metabolism
Organism: Lysinibacillus sinduriensis BLB 1 JCM 15800
3 reactions and 6 genes.
The model file names no subsystems; reactions are grouped by the subsystem or pathway that their identifiers have in BiGG, VMH, KEGG or MetaCyc, so a group may be only a fragment of its pathway.

reaction | equation | compartment | EC | gene rule | PMID
GLYOX: Hydroxyacylglutathione hydrolase | H2O + (R)-S-Lactoylglutathione → Reduced glutathione + H+ + D-Lactate | cytosol | 3.1.2.6 | WP_036197612.1 or WP_036198880.1 or WP_036201964.1 | -
MGSA: Methylglyoxal synthase | Dihydroxyacetone phosphate → Methylglyoxal + Phosphate | cytosol | 4.2.3.3 | WP_036198808.1 or WP_036203687.1 (can also be spontaneous) | -
ALR2: Aldose reductase (methylglyoxal) | H+ + Methylglyoxal + NADPH → Acetol + NADP+ | cytosol | 1.1.1.- | WP_036201098.1 | -